IMP biosynthesis via de novo pathway in Perkinsus chesapeaki

Class: Purine metabolism. Proteins placed by automatic annotation (unreviewed entries).

Other members. Genes: FOL47_000514 (A0A7J6KVP3), FOL47_005095 (A0A7J6LZ19), FOL47_003909 (A0A7J6M5E1), FOL47_007450 (A0A7J6MVP6)
